# AA39G00089 targets

Organism: Aethionema arabicum
Source: PlantRegMap
Method: promoter motif matches that lie in conserved elements or pass the FunTFBS conservation filter

Targets with a functional binding site (FunTFBS) (8):
AA10G00394, AA19G00162, AA19G00192, AA26G00638, AA32G00095, AA87G00299, AA87G00300, AA96G00146

Targets with a motif in a conserved element (76):
AA102G00009, AA123G00135, AA12G00098, AA15G00036, AA15G00111, AA15G00149, AA15G00266, AA166G00012, AA19G00096, AA21G00158, AA21G00276, AA246G00006, AA250G00004, AA25G00092, AA26G00045, AA26G00079, AA26G00141, AA26G00291, AA26G00539, AA27G00108, AA27G00109, AA27G00110, AA27G00111, AA27G00112, AA27G00113,
AA27G00114, AA27G00115, AA29G00064, AA29G00258, AA29G00332, AA29G00336, AA2G00175, AA304G00010, AA30G00293, AA30G00318, AA31G00287, AA31G00557, AA32G00263, AA32G00322, AA32G00863, AA32G00887, AA32G01122, AA32G01153, AA33G00227, AA34G00048, AA39G00202, AA39G00376, AA39G00377, AA39G00390, AA39G00529,
AA39G00626, AA40G00154, AA46G00106, AA49G00050, AA4G00109, AA4G00248, AA4G00312, AA52G00006, AA53G00684, AA53G01125, AA53G01325, AA53G01403, AA556G00001, AA57G00289, AA61G00049, AA61G00283, AA61G00308, AA61G00372, AA61G00597, AA61G00669, AA61G00670, AA65G00102, AA65G00192, AA751G00001, AA93G00109,
AA9G00029
